Organism: Mus musculus (translated from human by orthology)
Modification: phosphorylation
Evidence: text mining, prediction, high-throughput screens or automatic expansion of pathway diagrams; not curated as such by hand; the effect may be indirect

Proteins and sites reported downstream:
- Myc: Ser62 [REACH; PMID 27239040]
- [this protein]: Ser522 [REACH; PMID 23202365]
- Ptk2: Tyr397 [Sparser; PMID 27237320]; Tyr428 [Sparser; PMID 27237320]

Upstream protein: Pias1
Protein name: E3 SUMO-protein ligase PIAS1